Pathway: Cationic antimicrobial peptide (CAMP) resistance - Shewanella sp. FDAARGOS_354
KEGG pathway shf01503
Organism: Shewanella sp. FDAARGOS_354 (Prokaryotes > Bacteria > other Gammaproteobacteria > Shewanella)
Projected from a reference pathway through KEGG orthologs, so not all of it need apply to this organism.
Class: Human Diseases > Drug resistance: antimicrobial

Cationic antimicrobial peptides (CAMPs) play an important role in host defense against microbial infection and are key components of the innate immune response. These are found among all classes of life ranging from prokaryotes to humans. In addition to the natural peptides, thousands of synthetic variants have been produced. CAMPs weaken the integrity of the bacterial inner and outer membranes and subsequently kill bacterial cells. On the other hand, bacteria have developed a number of mechanisms against CAMPs. These resistance mechanisms include decreased affinity to CAMPs by substitution of anionic cell surface constituents with cationic molecules; biosynthesis and crosslinking of cell envelope components; external trapping mechanisms that bind or neutralize the CAMPs by direct secretion of proteins, or the release of CAMPs binding molecules from the host cell surface; membrane efflux pumps; and production of peptidases.

[Interactions and regulation (reference wiring, genes placed by orthology)]
- C18G peptide activates CEQ32_06555 [phoQ]/CEQ32_15580 [phoQ].
- CEQ32_06555 [phoQ]/CEQ32_15580 [phoQ] activates CEQ32_06550 [phoP]/CEQ32_15575 [phoP].
- CEQ32_07215 [sapA] binds CEQ32_07220 [sapB].
- CEQ32_17715 [cpxA] activates CEQ32_17720 [cpxR]/CEQ32_04970 [cpxR].
- CEQ32_17720 [cpxR]/CEQ32_04970 [cpxR] induces expression of CEQ32_13105 [amiABC], CEQ32_02160 [dsbA]/CEQ32_14365 [dsbA] and CEQ32_08675 [PPIA]/CEQ32_20405 [PPIA].
- CEQ32_07230 [sapD] binds CEQ32_07220 [sapB].
- CEQ32_07235 [sapF] binds CEQ32_07225 [sapC].
- CEQ32_06845 [acrA] group (CEQ32_06845 [acrA], CEQ32_18330 [acrA], CEQ32_15695 [acrA], CEQ32_06650 [acrA], CEQ32_21715 [acrA]) binds CEQ32_06840 [acrB]/CEQ32_18325 [acrB]/CEQ32_15690 [acrB].
- The complex of CEQ32_06845 [acrA] group + CEQ32_06840 [acrB]/CEQ32_18325 [acrB]/CEQ32_15690 [acrB] binds CEQ32_20055 [tolC].
- CEQ32_07980 [lpxA] activates KDO2-lipid A.

[Genes]
- CEQ32_06555: ATP-binding protein [K07637; EC 2.7.13.3]
- CEQ32_15580: GHKL domain-containing protein [K07637; EC 2.7.13.3]
- CEQ32_06550: DNA-binding response regulator [K07660]
- CEQ32_15575: DNA-binding response regulator [K07660]
- CEQ32_03590: phosphoethanolamine--lipid A transferase [K03760; EC 2.7.8.43]
- CEQ32_07215: ABC transporter substrate-binding protein [K19226]
- CEQ32_07220: peptide ABC transporter permease [K19227]
- CEQ32_07225: peptide ABC transporter permease [K19228]
- CEQ32_07230: peptide ABC transporter ATP-binding protein [K19229]
- CEQ32_07235: ABC transporter ATP-binding protein [K19230]
- CEQ32_17715: HAMP domain-containing protein [K07640; EC 2.7.13.3]
- CEQ32_17720: DNA-binding response regulator [K07662]
- CEQ32_04970: DNA-binding response regulator [K07662]
- CEQ32_13105: AMIN domain-containing protein [K01448; EC 3.5.1.28]
- CEQ32_02160: thiol:disulfide interchange protein DsbA/DsbL [K03673; EC 1.8.4.15]
- CEQ32_14365: thiol:disulfide interchange protein DsbA/DsbL [K03673; EC 1.8.4.15]
- CEQ32_08675: peptidylprolyl isomerase [K03767; EC 5.2.1.8]
- CEQ32_20405: peptidylprolyl isomerase [K03767; EC 5.2.1.8]
- CEQ32_06845: MexH family multidrug efflux RND transporter periplasmic adaptor subunit [K03585]
- CEQ32_18330: MexH family multidrug efflux RND transporter periplasmic adaptor subunit [K03585]
- CEQ32_15695: efflux RND transporter periplasmic adaptor subunit [K03585]
- CEQ32_06650: efflux RND transporter periplasmic adaptor subunit [K03585]
- CEQ32_21715: MexH family multidrug efflux RND transporter periplasmic adaptor subunit [K03585]
- CEQ32_06840: AcrB/AcrD/AcrF family protein [K18138]
- CEQ32_18325: transporter [K18138]
- CEQ32_15690: AcrB/AcrD/AcrF family protein [K18138]
- CEQ32_20055: outer membrane channel protein TolC [K12340]
- CEQ32_07980: acyl-ACP--UDP-N-acetylglucosamine O-acyltransferase [K00677; EC 2.3.1.129]
- CEQ32_01810: bifunctional lysylphosphatidylglycerol flippase/synthetase MprF [K14205; EC 2.3.2.3]
